Purine nucleoside salvage in Nonomuraea phyllanthi

Class: Purine metabolism. Proteins placed by automatic annotation (unreviewed entries).

Member: purine-nucleoside phosphorylase (EC 2.4.2.1). Genes: FH608_046650 (A0A5C4V6K2)
  a purine D-ribonucleoside + phosphate = a purine nucleobase + alpha-D-ribose 1-phosphate [RHEA:19805]
Member: purine-nucleoside phosphorylase (EC 2.4.2.1). Genes: FH608_004370 (A0A5C4WVZ2)
  a purine 2'-deoxy-D-ribonucleoside + phosphate = a purine nucleobase + 2-deoxy-alpha-D-ribose 1-phosphate [RHEA:36431]
